Organism: Spirodela polyrhiza
Source: MapMan bin assignment (MapMan store resource 545)

Genes assigned to this bin (1):
- spipo25g0011100

MapMan bin: Protein translocation > chloroplast > outer envelope TOC translocation system > regulatory kinase (KOG1)
Identifier: 23.1.2.6
Parent bin: Protein translocation > chloroplast > outer envelope TOC translocation system
